Hexose metabolism in Streptomyces radiopugnans

Class: Carbohydrate metabolism. Proteins placed by automatic annotation (unreviewed entries).

Member: aldose 1-epimerase (EC 5.1.3.3). Genes: SAMN05216481_101395 (A0A1H8Z9V7)
  alpha-D-glucose = beta-D-glucose [RHEA:10264]
